Selenocysteinyl-tRNA(Sec) biosynthesis in Amnibacterium setariae

Class: Aminoacyl-tRNA biosynthesis. Proteins placed by automatic annotation (unreviewed entries).

Sub-pathway: L-seryl-tRNA(Sec) from L-serine and tRNA(Sec)
Step 1 of 1: serine--tRNA ligase (EC 6.1.1.11). Genes: serS (D1781_00590, A0A3A1U3J2)
  tRNA(Sec) + L-serine + ATP = L-seryl-tRNA(Sec) + AMP + diphosphate + H(+) [RHEA:42580]
  tRNA(Ser) + L-serine + ATP = L-seryl-tRNA(Ser) + AMP + diphosphate + H(+) [RHEA:12292]
